MapMan bin: Protein modification > cysteine disulfide formation > endoplasmic reticulum > protein disulfide isomerase (PDI-S)
Species: Acer truncatum
Database: MapMan bin assignment (PLAZA 5.0)
Identifier: 18.12.1.6
Parent bin: Protein modification > cysteine disulfide formation > endoplasmic reticulum

Genes assigned to this bin (1):
- Atru.chr5.1047
